Dimethylallyl diphosphate biosynthesis in Roseinatronobacter monicus

Class: Isoprenoid biosynthesis. Proteins placed by automatic annotation (unreviewed entries).

Sub-pathway: dimethylallyl diphosphate from (2E)-4-hydroxy-3-methylbutenyl diphosphate
Step 1 of 1: 4-hydroxy-3-methylbut-2-enyl diphosphate reductase (EC 1.17.7.4). Genes: ispH (BD293_1219, A0A543KBZ6)
  isopentenyl diphosphate + 2 oxidized [2Fe-2S]-[ferredoxin] + H2O = (2E)-4-hydroxy-3-methylbut-2-enyl diphosphate + 2 reduced [2Fe-2S]-[ferredoxin] + 2 H(+) [RHEA:24488]
  dimethylallyl diphosphate + 2 oxidized [2Fe-2S]-[ferredoxin] + H2O = (2E)-4-hydroxy-3-methylbut-2-enyl diphosphate + 2 reduced [2Fe-2S]-[ferredoxin] + 2 H(+) [RHEA:24825]

Sub-pathway: dimethylallyl diphosphate from isopentenyl diphosphate
Step 1 of 1: isopentenyl-diphosphate Delta-isomerase (EC 5.3.3.2). Genes: idi (BD293_0327, A0A543K9M4)
  isopentenyl diphosphate = dimethylallyl diphosphate [RHEA:23284]
